Proline biosynthesis in Ilumatobacter coccineus YM16-304

Genome GCF_000348785.1 (Actinomycetota); 4 of 4 orthologous groups present.

- ProB, Glutamate 5-kinase (COG0263; EC 2.7.2.11): YM304_RS11745 (WP_015441905.1, 368 aa)
- ProA, Gamma-glutamyl phosphate reductase (COG0014; EC 1.2.1.41): YM304_RS12275 (WP_015442012.1, 500 aa)
- ProC, Pyrroline-5-carboxylate reductase (COG0345; EC 1.5.1.2): YM304_RS18985 (WP_015443349.1, 261 aa)
- OCDMu, Ornithine cyclodeaminase (COG2423; EC 4.3.1.12): YM304_RS00860 (WP_015439733.1, 373 aa), YM304_RS09420 (WP_015441444.1, 311 aa)
